Organism: Digitaria exilis
Source: MapMan bin assignment (PLAZA 5.0)

Genes assigned to this bin (1):
- Dexi4A01G0001310

MapMan bin: Cellular respiration > tricarboxylic acid cycle > succinate dehydrogenase complex > components > component SDH8
Identifier: 2.3.6.1.8
Parent bin: Cellular respiration > tricarboxylic acid cycle > succinate dehydrogenase complex > components
